A KEGG organism pathway
Organism: Deinococcus rubellus (Prokaryotes > Bacteria > Deinococcota > Deinococcus)
Projected from a reference pathway through KEGG orthologs, so not all of it need apply to this organism.

[Reaction sequence 1 (genes listed for only part of it)]
1. Pyruvate => (R)-2-Methylmalate. Reaction R07399. No gene is listed for this step.
2. (R)-2-Methylmalate <=> 2-Methylmaleate. (R)-2-Methylmalate <=> 2-Methylmaleate + H2O (R03896, EC 4.2.1.35). Catalysed by 3-isopropylmalate/(R)-2-methylmalate dehydratase large subunit: N0D28_13445; 3-isopropylmalate/(R)-2-methylmalate dehydratase small subunit: N0D28_13435.
3. 2-Methylmaleate <=> D-erythro-3-Methylmalate. 2-Methylmaleate + H2O <=> D-erythro-3-Methylmalate (R03898, EC 4.2.1.35). Catalysed by 3-isopropylmalate/(R)-2-methylmalate dehydratase large subunit: N0D28_13445; 3-isopropylmalate/(R)-2-methylmalate dehydratase small subunit: N0D28_13435.
4. D-erythro-3-Methylmalate <=> 2-Oxobutanoate. 2-Oxobutanoate + CO2 + NADH + H+ <=> D-erythro-3-Methylmalate + NAD+ (R00994, EC 1.1.1.85). Catalysed by 3-isopropylmalate dehydrogenase: leuB (N0D28_13430).

[Further reactions]
* Pyruvate => (S)-2-Acetolactate. (S)-2-Acetolactate + CO2 <=> 2 Pyruvate (R00226, EC 2.2.1.6). Catalysed by acetolactate synthase I/II/III large subunit: ilvB (N0D28_13415); acetolactate synthase I/III small subunit: ilvN (N0D28_13410).
* Itaconate <=> Itaconyl-CoA. ATP + Itaconate + CoA <=> ADP + Orthophosphate + Itaconyl-CoA (R02404, EC 6.2.1.5). Catalysed by succinyl-CoA synthetase alpha subunit: sucD (N0D28_11670); succinyl-CoA synthetase beta subunit: sucC (N0D28_11665).

The pathway described above: C5-Branched dibasic acid metabolism - Deinococcus rubellus
KEGG pathway drb00660
Class: Metabolism > Carbohydrate metabolism
